Vesicle trafficking > ER export trafficking > Coat protein II (COPII) coatomer machinery
Zostera marina, MapMan bin assignment (PLAZA 5.0)

Identifier: 22.1.1
Parent bin: Vesicle trafficking > ER export trafficking
Child terms with annotated genes: Vesicle trafficking > ER export trafficking > Coat protein II (COPII) coatomer machinery > coat protein complex (9); Vesicle trafficking > ER export trafficking > Coat protein II (COPII) coatomer machinery > coat protein recruiting (6)

Vesicle trafficking > ER export trafficking > Coat protein II (COPII) coatomer machinery > coat protein complex (9):
Zosma01g36490, Zosma01g40810, Zosma02g01250, Zosma02g03380, Zosma02g24670, Zosma04g17440, Zosma05g28070, Zosma05g29680, Zosma06g23970

Vesicle trafficking > ER export trafficking > Coat protein II (COPII) coatomer machinery > coat protein recruiting (6):
Zosma05g32500, Zosma06g22070, Zosma02g19230, Zosma02g23740, Zosma01g00040, Zosma01g00060
